Organism: Paraburkholderia acidiphila. Proteins placed by automatic annotation (unreviewed entries).

Sub-pathway: UDP-N-acetyl-alpha-D-glucosamine from N-acetyl-alpha-D-glucosamine 1-phosphate
Step 1 of 1: UDP-N-acetylglucosamine diphosphorylase (EC 2.7.7.23); glucosamine-1-phosphate N-acetyltransferase (EC 2.3.1.157). Genes: glmU (FAZ97_13440, A0A7Z2G6A4)
  N-acetyl-alpha-D-glucosamine 1-phosphate + UTP + H(+) = UDP-N-acetyl-alpha-D-glucosamine + diphosphate [RHEA:13509]
  alpha-D-glucosamine 1-phosphate + acetyl-CoA = N-acetyl-alpha-D-glucosamine 1-phosphate + CoA + H(+) [RHEA:13725]

Pathway: UDP-N-acetyl-alpha-D-glucosamine biosynthesis (nucleotide-sugar biosynthesis) in Paraburkholderia acidiphila.
